Nucleotide salvage pathway in Kandleria vitulina DSM 20405
Subsystem of AGORA2 Kandleria vitulina DSM 20405, a genome-scale metabolic model of Kandleria vitulina DSM 20405, version 2.01. It holds 4 reactions and 3 genes.
Reactions are grouped by the subsystem they have in other AGORA2 strains.

reaction | equation | compartment | EC | gene rule | PMID
ADPT: Adenine Phosphoribosyltransferase | Adenine + 5-Phospho-alpha-D-ribose 1-diphosphate -> AMP + Diphosphate | cytoplasm | 2.4.2.7, 2.4.2.8 | g.241318.CDS.857 | -
GUAPRT: Guanine Phosphoribosyltransferase | Guanine + 5-Phospho-alpha-D-ribose 1-diphosphate -> GMP + Diphosphate | cytoplasm | 2.4.2.22, 2.4.2.7, 2.4.2.8 | g.241318.CDS.713 | -
HXPRT: Hypoxanthine Phosphoribosyltransferase (Hypoxanthine) | Hypoxanthine + 5-Phospho-alpha-D-ribose 1-diphosphate -> IMP + Diphosphate | cytoplasm | 2.4.2.8 | g.241318.CDS.713 | -
UPPRT: uracil phosphoribosyltransferase | 5-Phospho-alpha-D-ribose 1-diphosphate + uracil -> Diphosphate + UMP | cytoplasm | 2.4.2.9 | unknown gene and g.241318.CDS.1660 | -